MapMan bin: DNA damage response > nonhomologous end-joining (NHEJ) repair
Species: Triticum turgidum
Database: MapMan bin assignment (PLAZA 5.0)
Identifier: 14.4
Parent bin: DNA damage response
Child terms with annotated genes: DNA damage response > nonhomologous end-joining (NHEJ) repair > Ku70-Ku80 helicase complex (5); DNA damage response > nonhomologous end-joining (NHEJ) repair > KU-helicase-associated DNA exonuclease (WEX) (2); DNA damage response > nonhomologous end-joining (NHEJ) repair > LIG4-XRCC4 ligase complex (4); DNA damage response > nonhomologous end-joining (NHEJ) repair > protein ADP-ribosyltransferase (PARP3) (2); DNA damage response > nonhomologous end-joining (NHEJ) repair > DNA ligase (LIG6) (2)

DNA damage response > nonhomologous end-joining (NHEJ) repair > Ku70-Ku80 helicase complex (5):
TRITD5Av1G022730, TRITD5Bv1G023760, TRITD3Bv1G083920, TRITD5Bv1G250980, TRITD4Av1G208930

DNA damage response > nonhomologous end-joining (NHEJ) repair > KU-helicase-associated DNA exonuclease (WEX) (2):
TRITD2Av1G002730, TRITD2Bv1G003190

DNA damage response > nonhomologous end-joining (NHEJ) repair > LIG4-XRCC4 ligase complex (4):
TRITD5Av1G201070, TRITD5Bv1G196030, TRITD2Av1G250540, TRITD2Bv1G212650

DNA damage response > nonhomologous end-joining (NHEJ) repair > protein ADP-ribosyltransferase (PARP3) (2):
TRITD1Av1G192220, TRITD1Bv1G182650

DNA damage response > nonhomologous end-joining (NHEJ) repair > DNA ligase (LIG6) (2):
TRITD3Bv1G156800, TRITD3Av1G176280
